176090.4 (emmamglass/ProbioticsAndWomensHealth): Phenylalanine, tyrosine and tryptophan biosynthesis
Organism: Streptococcus sinensis
18 reactions and 22 genes.
The model file names no subsystems; reactions are grouped by the subsystem or pathway that their identifiers have in BiGG, VMH, KEGG or MetaCyc, so a group may be only a fragment of its pathway.
Gene identifiers with a prefix, such as ssa:SSA_0546, appear to be sequence matches in KEGG and can belong to other species.

reaction | equation | compartment | EC | gene rule | PMID
rxn38069_c: Dahpsyn-Rxn.N | Phosphoenolpyruvate + D-Erythrose4-phosphate + H2O → DAHP + Phosphate | cytosol | 2.5.1.54, 4.1.2.15 | ssa:SSA_0546 or ssa:SSA_0544 | -
rxn32559_c: 3-Dehydroquinate-Synthase-Rxn.D | DAHP → Phosphate + 5-Dehydroquinate | cytosol | 4.2.3.4 | soi:I872_02065 | -
rxn30580_c: 3-DEHYDROQUINATE-DEHYDRATASE-RXN | 5-Dehydroquinate ⇌ 3-Dehydroshikimate + H2O | cytosol | 4.2.1.10 | puv:PUV_21100 or soi:I872_02055 | -
rxn27110_c: Shikimate 5-Dehydrogenase | Shikimate + NADP ⇌ NADPH + H+ + 3-Dehydroshikimate | cytosol | 1.1.1.25, 1.1.1.282 | puv:PUV_21100 or cap:CLDAP_13020 or sgo:SGO_1374 | -
rxn33281_c: (1S,2R)-1-C-(Indol-3-Yl)Glycerol 3-Phosphate D-Glyceraldehyde-3-Phosphate-Lyase | Indoleglycerol phosphate ⇌ indol + Glyceraldehyde3-phosphate | cytosol | 4.1.2.8, 4.2.1.20 | sgo:SGO_0656 | -
rxn30979_c: L-Serine hydro-lyase (adding indoleglycerol-phosphate) | L-Serine + indol → L-Tryptophan + H2O | cytosol | 4.2.1.122, 4.2.1.20 | sgo:SGO_0656 | -
rxn19253_c: L-Arogenate hydro-lyase (decarboxylating) | Pretyrosine + H+ → L-Phenylalanine + H2O + CO2 | cytosol | 4.2.1.51, 4.2.1.91 | svc:STVA_04140 or fva:FV113G1_16900 or ssa:SSA_1462 | -
rxn38710_c: ATP:shikimate 3-phosphotransferase | ATP + Shikimate ⇌ ADP + H+ + 3-phosphoshikimate | cytosol | 2.7.1.71 | sgo:SGO_1367 | -
rxn33166_c: 3-Phosphoshikimate 1-Carboxyvinyltransferase | 3-phosphoshikimate + Phosphoenolpyruvate → Phosphate + 5-O--1-Carboxyvinyl-3-phosphoshikimate | cytosol | 2.5.1.19 | soi:I872_03340 | -
rxn32460_c: Chorismate Synthase | 5-O--1-Carboxyvinyl-3-phosphoshikimate → Phosphate + Chorismate | cytosol | 4.2.3.5 | soi:I872_02070 | -
rxn33299_c: Chorismate Mutase | Chorismate → Prephenate | cytosol | 5.4.99.5 | ssa:SSA_1268 or jar:G7057_06415 | -
rxn33346_c: Prephenate Dehydratase | H+ + Prephenate → Phenylpyruvate + H2O + CO2 | cytosol | 4.2.1.51, 4.2.1.91 | svc:STVA_04140 or fva:FV113G1_16900 or ssa:SSA_1462 | -
rxn33078_c: Prephenate Dehydrogenase | NAD + Prephenate → p-hydroxyphenylpyruvate + NADH + CO2 | cytosol | 1.3.1.12 | ssa:SSA_1466 | -
rxn37694_c: L-arogenate:2-oxoglutarate aminotransferase | Oxaloacetate + Pretyrosine ⇌ L-Aspartate + Prephenate | cytosol | 2.6.1.57, 2.6.1.78 | mdv:C5Q96_00430 | -
rxn38043_c: ANS | L-Glutamine + Chorismate → Pyruvate + Anthranilate + L-Glutamate + H+ | cytosol | 4.1.3.27 | bba:Bd0234 or ssa:SSA_0633 | -
rxn38274_c: ANPRT | Anthranilate + PRPP → PPi + H+ + N-5-phosphoribosyl-anthranilate | cytosol | 2.4.2.18 | daa:AKL17_1428 | -
rxn28082_c: Pra Isomerase | N-5-phosphoribosyl-anthranilate ⇌ 1-(2-carboxyphenylamino)-1-deoxyribulose 5-phosphate | cytosol | 5.3.1.24 | llj:LG36_0914 | -
rxn32242_c: Chorismate Pyruvate-Lyase (Amino-Accepting; Anthranilate-Forming) | NH3 + Chorismate → H2O + Pyruvate + H+ + Anthranilate | cytosol | 4.1.3.27 | bba:Bd0234 or ssa:SSA_0633 | -

Genes: ssa:SSA_0546, ssa:SSA_0544, puv:PUV_21100, soi:I872_02055, cap:CLDAP_13020, sgo:SGO_1374, ssa:SSA_1268, jar:G7057_06415, bba:Bd0234, ssa:SSA_0633, llj:LG36_0914, sgo:SGO_0656, svc:STVA_04140, fva:FV113G1_16900, ssa:SSA_1462, soi:I872_02065, daa:AKL17_1428, ssa:SSA_1466, soi:I872_02070, soi:I872_03340, sgo:SGO_1367, mdv:C5Q96_00430